MapMan bin: Solute transport > carrier-mediated transport > CDF superfamily > CaCA family > potassium-dependent sodium:calcium exchanger (NCKX-type)
Species: Chondrus crispus
Database: MapMan bin assignment (Mercator4 X4, Ensembl Plants 39)
Identifier: 24.2.9.1.5
Parent bin: Solute transport > carrier-mediated transport > CDF superfamily > CaCA family

Genes assigned to this bin (1):
- CHC_T00004583001 (hypothetical protein)
